Chorismate biosynthesis in Flavobacterium aciduliphilum

Class: Metabolic intermediate biosynthesis. Proteins placed by automatic annotation (unreviewed entries).

Sub-pathway: chorismate from D-erythrose 4-phosphate and phosphoenolpyruvate
Step 3 of 7: 3-dehydroquinate dehydratase (EC 4.2.1.10). Genes: aroQ (CLV55_101459, A0A328YQW0)
  3-dehydroquinate = 3-dehydroshikimate + H2O [RHEA:21096]
Step 5 of 7: shikimate kinase (EC 2.7.1.71). Genes: aroK (CLV55_101405, A0A328YSG1)
  shikimate + ATP = 3-phosphoshikimate + ADP + H(+) [RHEA:13121]
Step 6 of 7: 3-phosphoshikimate 1-carboxyvinyltransferase (EC 2.5.1.19). Genes: aroA (CLV55_102104, A0A328YLH9)
  3-phosphoshikimate + phosphoenolpyruvate = 5-O-(1-carboxyvinyl)-3-phosphoshikimate + phosphate [RHEA:21256]
Step 7 of 7: chorismate synthase (EC 4.2.3.5). Genes: aroC (CLV55_10184, A0A328YNG4)
  5-O-(1-carboxyvinyl)-3-phosphoshikimate = chorismate + phosphate [RHEA:21020]
